# Phytohormone action > auxin > conjugation and degradation

Organism: Triticum dicoccoides
Source: MapMan bin assignment (PLAZA 5.0)

Phytohormone action > auxin > conjugation and degradation > indole-3-acetic acid-amido synthetase (8):
LOC119269235 LOC119277234 TRIDC1AG047640 TRIDC1BG053880 TRIDC2AG023440 TRIDC2BG027730 TRIDC3AG044530 TRIDC3BG050420

Phytohormone action > auxin > conjugation and degradation > indole-3-acetic acid carboxyl methyltransferase (MES17) (3):
LOC119295504, LOC119286269, LOC119295505

Phytohormone action > auxin > conjugation and degradation > indole-3-acetic acid dioxygenase (5):
LOC119320219, LOC119355468, LOC119364594, TRIDC2BG052260, TRIDC6AG031270

Identifier: 11.2.3
Parent bin: Phytohormone action > auxin
Child terms with annotated genes: Phytohormone action > auxin > conjugation and degradation > indole-3-acetic acid-amido synthetase (8); Phytohormone action > auxin > conjugation and degradation > indole-3-acetic acid carboxyl methyltransferase (MES17) (3); Phytohormone action > auxin > conjugation and degradation > indole-3-acetic acid dioxygenase (5)
